Glyoxylate Metabolism in Actinobacillus succinogenes 130Z
Subsystem of EMBL GEMs Actinobacillus succinogenes 130Z, a genome-scale metabolic model of Actinobacillus succinogenes 130Z. It holds 3 reactions and 3 genes.
The model file names no subsystems; reactions are grouped by the subsystem or pathway that their identifiers have in BiGG, VMH, KEGG or MetaCyc, so a group may be only a fragment of its pathway.

- ATP + (R)-Glycerate -> 3-Phospho-D-glycerate + ADP + H+ in the cytosol. Glycerate kinase (EC 2.7.1.31), encoded by WP_012073585.1.
- Glyoxylate + H+ + NADH -> Glycolate + NAD+ in the cytosol. Glycolate dehydrogenase (NAD) (EC 1.1.1.79), encoded by WP_012072307.1 or WP_012072910.1.
- Glyoxylate + H+ + NADPH -> Glycolate + NADP+ in the cytosol. Glycolate dehydrogenase (NADP) (EC 1.1.1.79), encoded by WP_012072910.1.